A KEGG organism pathway
Organism: Alcaligenes sp. NLF5-7 (Prokaryotes > Bacteria > Betaproteobacteria > Alcaligenes)
Projected from a reference pathway through KEGG orthologs, so not all of it need apply to this organism.
Only part of this genome's gene assignments is listed here.

## Reactions
D-Fructose 1,6-bisphosphate <=> D-Glyceraldehyde 3-phosphate. D-Fructose 1,6-bisphosphate <=> Glycerone phosphate + D-Glyceraldehyde 3-phosphate (R01068, EC 4.1.2.13). Catalysed by fructose-bisphosphate aldolase, class II: fba (MID00_03715).
D-Glyceraldehyde 3-phosphate <=> Glycerone phosphate (R01015, EC 5.3.1.1). Catalysed by triosephosphate isomerase (TIM): tpiA (MID00_13970).
D-Fructose 1-phosphate <=> Glycerone phosphate + D-Glyceraldehyde (R02568, EC 4.1.2.13). Catalysed by fructose-bisphosphate aldolase, class II: fba.
L-Rhamnonate => 2-Dehydro-3-deoxy-L-rhamnonate. L-Rhamnonate <=> 2-Dehydro-3-deoxy-L-rhamnonate + H2O (R03774, EC 4.2.1.90). Catalysed by L-rhamnonate dehydratase: MID00_05400.
L-Fuculose 1-phosphate => (S)-Lactaldehyde + Glycerone phosphate. L-Fuculose 1-phosphate <=> Glycerone phosphate + (S)-Lactaldehyde (R02262, EC 4.1.2.17). Catalysed by L-fuculose-phosphate aldolase: MID00_04650.

This pathway is Fructose and mannose metabolism - Alcaligenes sp. NLF5-7.
KEGG pathway alcn00051
Class: Metabolism > Carbohydrate metabolism
